Organism: Ceraceosorus guamensis. Proteins placed by automatic annotation (unreviewed entries).

Other members. Genes: IE81DRAFT_296890 (A0A316WAZ6)

Pathway: protein lipoylation via exogenous pathway (protein modification) in Ceraceosorus guamensis.
